A KEGG organism pathway
Organism: Streptococcus thermophilus MN-ZLW-002 (Prokaryotes > Bacteria > Bacilli > Streptococcus)
Projected from a reference pathway through KEGG orthologs, so not all of it need apply to this organism.

## Reactions
Phosphatidate => CDP-diacylglycerol. CTP + Phosphatidate <=> Diphosphate + CDP-diacylglycerol (R01799, EC 2.7.7.41). Catalysed by phosphatidate cytidylyltransferase: Y1U_C0187.
1,2-Diacyl-sn-glycerol => Phosphatidate. ATP + 1,2-Diacyl-sn-glycerol <=> ADP + Phosphatidate (R02240, EC 2.7.1.107). Catalysed by diacylglycerol kinase (ATP): Y1U_C1447.
sn-Glycerol 3-phosphate <=> Glycerone phosphate. sn-Glycerol 3-phosphate + NAD+ <=> Glycerone phosphate + NADH + H+ (R00842, EC 1.1.1.94). Catalysed by glycerol-3-phosphate dehydrogenase (NAD(P)+): Y1U_C1719.
1-Acyl-sn-glycerol 3-phosphate => Phosphatidate. Phosphatidate + CoA <=> 1-Acyl-sn-glycerol 3-phosphate + Acyl-CoA (R02241, EC 2.3.1.51). Catalysed by 1-acyl-sn-glycerol-3-phosphate acyltransferase: Y1U_C1457.
sn-Glycerol 3-phosphate <=> Glycerone phosphate. sn-Glycerol 3-phosphate + NADP+ <=> Glycerone phosphate + NADPH + H+ (R00844, EC 1.1.1.94). Catalysed by glycerol-3-phosphate dehydrogenase (NAD(P)+): Y1U_C1719.
sn-Glycerol 3-phosphate => 1-Acyl-sn-glycerol 3-phosphate. Acyl phosphate + sn-Glycerol 3-phosphate <=> 1-Acyl-sn-glycerol 3-phosphate + Orthophosphate (R12241, EC 2.3.1.275). Catalysed by acyl phosphate:glycerol-3-phosphate acyltransferase: Y1U_C0564.
CDP-diacylglycerol => Phosphatidylglycerophosphate. CDP-diacylglycerol + sn-Glycerol 3-phosphate <=> CMP + Phosphatidylglycerophosphate (R01801, EC 2.7.8.5). Catalysed by CDP-diacylglycerol---glycerol-3-phosphate 3-phosphatidyltransferase: Y1U_C1896.
Phosphatidylglycerol => Cardiolipin. 2 Phosphatidylglycerol <=> Cardiolipin + Glycerol (R07390, EC 2.7.8.-). Catalysed by cardiolipin synthase A/B: Y1U_C1218.

The pathway described above: Glycerophospholipid metabolism - Streptococcus thermophilus MN-ZLW-002
KEGG pathway stw00564
Class: Metabolism > Lipid metabolism
